Organism: Pseudogemmobacter humi. Proteins placed by automatic annotation (unreviewed entries).

Sub-pathway: protein N(6)-(lipoyl)lysine from octanoyl-[acyl-carrier-protein]
Step 1 of 2: lipoyl(octanoyl) transferase (EC 2.3.1.181). Genes: lipB (XINFAN_02785, A0A3P5XLS7)
  octanoyl-[ACP] + L-lysyl-[protein] = N(6)-octanoyl-L-lysyl-[protein] + holo-[ACP] + H(+) [RHEA:17665]
Step 2 of 2: lipoyl synthase (EC 2.8.1.8). Genes: lipA (XINFAN_03253, A0A3P5XB24)
  [[Fe-S] cluster scaffold protein carrying a second [4Fe-4S](2+) cluster] + N(6)-octanoyl-L-lysyl-[protein] + 2 oxidized [2Fe-2S]-[ferredoxin] + 2 S-adenosyl-L-methionine + 4 H(+) = [[Fe-S] cluster scaffold protein] + N(6)-[(R)-dihydrolipoyl]-L-lysyl-[protein] + 4 Fe(3+) + 2 hydrogen sulfide + 2 5'-deoxyadenosine + 2 L-methionine + 2 reduced [2Fe-2S]-[ferredoxin] [RHEA:16585]

Pathway: protein lipoylation via endogenous pathway (protein modification) in Pseudogemmobacter humi.
